A KEGG organism pathway
Organism: Methanothermobacter marburgensis (Prokaryotes > Archaea > Methanobacteriota > Methanothermobacter)
Genes are placed on KEGG's reference pathway by orthology. The organism may not use every step.

## Reactions
di-trans,poly-cis-Undecaprenyl diphosphate => di-trans,poly-cis-Undecaprenyl phosphate. di-trans,poly-cis-Undecaprenyl diphosphate + H2O <=> di-trans,poly-cis-Undecaprenyl phosphate + Orthophosphate (R05627, EC 3.6.1.27). Catalysed by undecaprenyl-diphosphatase: uppP (MTBMA_c00160).

This pathway is Teichoic acid biosynthesis - Methanothermobacter marburgensis.
KEGG pathway mmg00552
Class: Metabolism > Glycan biosynthesis and metabolism
